Organism: Petunia axillaris
Source: MapMan bin assignment (PLAZA 5.0)

Genes assigned to this bin (3):
- Peaxi162Scf00895g00019
- Peaxi162Scf00038g02025
- Peaxi162Scf00128g00941

MapMan bin: Phytohormone action > jasmonic acid > biosynthesis > 13-lipoxygenase (LOX)
Identifier: 11.7.1.2
Parent bin: Phytohormone action > jasmonic acid > biosynthesis
